# Cysteine and methionine metabolism - Mycetohabitans rhizoxinica
KEGG pathway brh00270
Organism: Mycetohabitans rhizoxinica (Prokaryotes > Bacteria > Betaproteobacteria > Mycetohabitans)
Projected from a reference pathway through KEGG orthologs, so not all of it need apply to this organism.
Class: Metabolism > Amino acid metabolism

Cysteine and methionine are sulfur-containing amino acids. Cysteine is synthesized from serine through different pathways in different organism groups. In bacteria and plants, cysteine is converted from serine (via acetylserine) by transfer of hydrogen sulfide. In animals, methionine-derived homocysteine is used as sulfur source and its condensation product with serine (cystathionine) is converted to cysteine. Cysteine is metabolized to pyruvate in multiple routes. Methionine is an essential amino acid, which animals cannot synthesize. In bacteria and plants, methionine is synthesized from aspartate. S-Adenosylmethionine (SAM), synthesized from methionine and ATP, is a methyl group donor in many important transfer reactions including DNA methylation for regulation of gene expression. SAM may also be used to regenerate methionine in the methionine salvage pathway.

[Methionine biosynthesis, aspartate => homoserine => methionine (module M00017, partly present)]
(1) L-Aspartate => 4-Phospho-L-aspartate. ATP + L-Aspartate <=> ADP + 4-Phospho-L-aspartate (R00480, EC 2.7.2.4). Catalysed by aspartate kinase: RBRH_03956.
(2) 4-Phospho-L-aspartate => L-Aspartate 4-semialdehyde. L-Aspartate 4-semialdehyde + Orthophosphate + NADP+ <=> 4-Phospho-L-aspartate + NADPH + H+ (R02291, EC 1.2.1.11). Catalysed by aspartate-semialdehyde dehydrogenase: RBRH_00180.
(3) L-Aspartate 4-semialdehyde <=> L-Homoserine. L-Homoserine + NAD+ <=> L-Aspartate 4-semialdehyde + NADH + H+ (R01773, EC 1.1.1.3). Catalysed by homoserine dehydrogenase: RBRH_03674. Alternatively: L-Homoserine + NADP+ <=> L-Aspartate 4-semialdehyde + NADPH + H+ (R01775, EC 1.1.1.3). Catalysed by homoserine dehydrogenase: RBRH_03674.
(4) L-Homoserine <=> O-Succinyl-L-homoserine. Succinyl-CoA + L-Homoserine <=> CoA + O-Succinyl-L-homoserine (R01777, EC 2.3.1.46). Catalysed by homoserine O-acetyltransferase/O-succinyltransferase: RBRH_00994.
(5) O-Succinyl-L-homoserine => L-Cystathionine. Reaction R03260. No gene is listed for this step.
(6) From the product of step 3: L-Homoserine => O-Phospho-L-homoserine. Reaction R01771. No gene is listed for this step.
(7) O-Phospho-L-homoserine => L-Cystathionine. Reaction R13363. No gene is listed for this step.
(8) L-Cystathionine => L-Homocysteine. L-Cystathionine + H2O <=> L-Homocysteine + Ammonia + Pyruvate (R01286, EC 4.4.1.13). Catalysed by cysteine-S-conjugate beta-lyase: RBRH_03704.
(9) L-Homocysteine => L-Methionine. 5-Methyltetrahydrofolate + L-Homocysteine <=> Tetrahydrofolate + L-Methionine (R00946, EC 2.1.1.13). Catalysed by 5-methyltetrahydrofolate--homocysteine methyltransferase: RBRH_01971, RBRH_02239. Alternatively: 5-Methyltetrahydropteroyltri-L-glutamate + L-Homocysteine <=> Tetrahydropteroyltri-L-glutamate + L-Methionine (R04405, EC 2.1.1.14). Catalysed by 5-methyltetrahydropteroyltriglutamate--homocysteine methyltransferase: RBRH_00010.

[Methionine degradation (module M00035, partly present)]
(1) L-Methionine => S-Adenosyl-L-methionine. Orthophosphate + Diphosphate + S-Adenosyl-L-methionine <=> ATP + L-Methionine + H2O (R00177, EC 2.5.1.6). Catalysed by S-adenosylmethionine synthetase: RBRH_03427.
(2) S-Adenosyl-L-methionine => S-Adenosyl-L-homocysteine. Reaction R04858. No gene is listed for this step.
(3) S-Adenosyl-L-homocysteine => L-Homocysteine. S-Adenosyl-L-homocysteine + H2O <=> Adenosine + L-Homocysteine (R00192, EC 3.13.2.1). Catalysed by adenosylhomocysteinase: RBRH_02726.
(4) L-Serine + L-Homocysteine => L-Cystathionine. Reaction R01290. No gene is listed for this step.

[Further reactions]
- S-Adenosylmethioninamine => 5'-Methylthioadenosine. S-Adenosylmethioninamine + Putrescine <=> 5'-Methylthioadenosine + Spermidine (R01920, EC 2.5.1.16). Catalysed by spermidine synthase: RBRH_03188.
- 5'-Methylthioadenosine => 5-Methylthio-D-ribose. 5'-Methylthioadenosine + H2O <=> Adenine + 5-Methylthio-D-ribose (R01401, EC 3.2.2.9). Catalysed by adenosylhomocysteine nucleosidase: RBRH_02988.
- 5'-Methylthioadenosine => S-Methyl-5-thio-D-ribose 1-phosphate. 5'-Methylthioadenosine + Orthophosphate <=> Adenine + S-Methyl-5-thio-D-ribose 1-phosphate (R01402, EC 2.4.2.28). Catalysed by purine-nucleoside/S-methyl-5'-thioadenosine phosphorylase / adenosine deaminase: RBRH_03712.
- 4-Methylthio-2-oxobutanoic acid => L-Methionine. 4-Methylthio-2-oxobutanoic acid + L-Glutamate <=> L-Methionine + 2-Oxoglutarate (R07396, EC 2.6.1.57). Catalysed by aromatic-amino-acid transaminase: RBRH_00490, RBRH_02874.
- S-Adenosyl-L-homocysteine => S-Ribosyl-L-homocysteine. S-Adenosyl-L-homocysteine + H2O <=> S-Ribosyl-L-homocysteine + Adenine (R00194, EC 3.2.2.9). Catalysed by adenosylhomocysteine nucleosidase: RBRH_02988.
- L-Serine <=> O-Acetyl-L-serine. L-Serine + Acetyl-CoA <=> O-Acetyl-L-serine + CoA (R00586, EC 2.3.1.30). Catalysed by serine O-acetyltransferase: RBRH_03965.
- L-Homoserine => O-Acetyl-L-homoserine. Acetyl-CoA + L-Homoserine <=> CoA + O-Acetyl-L-homoserine (R01776, EC 2.3.1.31). Catalysed by homoserine O-acetyltransferase/O-succinyltransferase: RBRH_00994.
- 2-Oxobutanoate <=> (S)-2-Aminobutanoate. (S)-2-Aminobutanoate + 2-Oxoglutarate <=> 2-Oxobutanoate + L-Glutamate (R10991, EC 2.6.1.42). Catalysed by branched-chain amino acid aminotransferase: RBRH_01318.
- (S)-2-Aminobutanoate => gamma-L-Glutamyl-L-2-aminobutyrate. ATP + L-Glutamate + (S)-2-Aminobutanoate <=> ADP + Orthophosphate + gamma-L-Glutamyl-L-2-aminobutyrate (R10993, EC 6.3.2.2). Catalysed by glutamate---cysteine ligase: RBRH_00003, RBRH_02205.
- O-Succinyl-L-homoserine => L-Homocysteine. O-Succinyl-L-homoserine + Hydrogen sulfide <=> L-Homocysteine + Succinate (R01288, EC 2.5.1.-). Catalysed by O-succinylhomoserine sulfhydrylase: RBRH_00193.
- L-Cysteine <=> Pyruvate. L-Cysteine + H2O <=> Hydrogen sulfide + Pyruvate + Ammonia (R00782, EC 4.4.1.13). Catalysed by cysteine-S-conjugate beta-lyase: RBRH_03704.
- Mercaptopyruvate => Pyruvate. Mercaptopyruvate + Thioredoxin <=> Hydrogen sulfide + Pyruvate + Thioredoxin disulfide (R03105, EC 2.8.1.2). Catalysed by thiosulfate/3-mercaptopyruvate sulfurtransferase: RBRH_01167.
- L-Cystine => Thiocysteine. L-Cystine + H2O <=> Pyruvate + Ammonia + Thiocysteine (R02408, EC 4.4.1.13). Catalysed by cysteine-S-conjugate beta-lyase: RBRH_03704.
- L-Serine => Dehydroalanine. L-Serine <=> Dehydroalanine + H2O (R00590, EC 4.3.1.17). Catalysed by L-serine dehydratase: RBRH_00841.
- O-Phospho-L-serine <=> 3-Phosphonooxypyruvate. O-Phospho-L-serine + 2-Oxoglutarate <=> 3-Phosphonooxypyruvate + L-Glutamate (R04173, EC 2.6.1.52). Catalysed by phosphoserine aminotransferase: RBRH_01712.
- 3-Phosphonooxypyruvate <=> 3-Phospho-D-glycerate. 3-Phospho-D-glycerate + NAD+ <=> 3-Phosphonooxypyruvate + NADH + H+ (R01513, EC 1.1.1.95). Catalysed by D-3-phosphoglycerate dehydrogenase / 2-oxoglutarate reductase: RBRH_01278.
- O-Acetyl-L-serine => S-Sulfo-L-cysteine. O-Acetyl-L-serine + Thiosulfate <=> S-Sulfo-L-cysteine + Acetate (R03132, EC 2.5.1.144). Catalysed by S-sulfo-L-cysteine synthase (O-acetyl-L-serine-dependent): RBRH_01725.
- (2R)-3-Sulfolactate <=> 3-Sulfopyruvate. (2R)-3-Sulfolactate + NAD+ <=> 3-Sulfopyruvate + NADH + H+ (R07136, EC 1.1.1.37). Catalysed by malate dehydrogenase: RBRH_00167.

[Compounds on the reference map, across all species]
S-Adenosyl-L-methionine; S-Adenosyl-L-homocysteine; Pyruvate; L-Alanine; L-Aspartate; Glutathione; Sulfate; L-Serine; L-Methionine; Sulfite; L-Cysteine; 2-Oxobutanoate; L-Homocysteine; 5'-Methylthioadenosine; 3-Phospho-D-glycerate; L-Homoserine; Hydrogen sulfide; Methanethiol; L-Aspartate 4-semialdehyde; L-Cystine; L-Cysteate; 3-Sulfino-L-alanine; D-Cysteine; Mercaptopyruvate; O-Acetyl-L-serine; O-Phospho-L-serine; O-Acetyl-L-homoserine; O-Phospho-L-homoserine; O-Succinyl-L-homoserine; S-Adenosylmethioninamine; 4-Methylthio-2-oxobutanoic acid; 1-Aminocyclopropane-1-carboxylate; L-Homocystine; Thiocysteine; Dehydroalanine; L-Cystathionine; (S)-2-Aminobutanoate; L-Methionine S-oxide; 4-Phospho-L-aspartate; 5-Methylthio-D-ribose; N-Formylmethionine; 3-Phosphonooxypyruvate; S-Inosyl-L-homocysteine; S-Ribosyl-L-homocysteine; S-Methyl-5-thio-D-ribose 1-phosphate; S-Methyl-5-thio-D-ribulose 1-phosphate; Nicotianamine; Aminoacyl-L-methionine; S-Glutathionyl-L-cysteine; 3-Sulfinylpyruvate; 3-Sulfopyruvate; 3-Mercaptolactate; S-Sulfo-L-cysteine; Ethylene; 3-(Methylthio)propanoate; Sulfur dioxide; 1-Deoxy-D-xylulose 5-phosphate; HSO3-; (S)-3-Sulfolactate; (2R)-3-Sulfolactate; 1,2-Dihydroxy-5-(methylthio)pent-1-en-3-one; 2,3-Diketo-5-methylthiopentyl-1-phosphate; 2-Hydroxy-3-keto-5-methylthiopentenyl-1-phosphate; N-Acyl-L-homoserine lactone; 5'-S-Methyl-5'-thioinosine; gamma-L-Glutamyl-L-2-aminobutyrate; Ophthalmate; S-Methyl-1-thio-D-xylulose 5-phosphate

[Related pathways]
- Glycolysis / Gluconeogenesis; Alanine, aspartate and glutamate metabolism; Glycine, serine and threonine metabolism; Valine, leucine and isoleucine biosynthesis; Glutathione metabolism; Pyruvate metabolism; Propanoate metabolism; Pantothenate and CoA biosynthesis; Terpenoid backbone biosynthesis; Sulfur metabolism
